AGORA2 Enterococcus faecalis ERR2230117: Arginine and proline metabolism
Organism: Enterococcus faecalis ERR2230117
14 reactions and 14 genes.

reaction | equation | compartment | EC | gene rule | PMID
5-deoxyadenosine nuclosidase | 5-Deoxyadenosine + H2O → 5-deoxyribose + Adenine | cytosol | - | - | -
Adenosylmethionine Decarboxylase | S-Adenosyl-L-methionine + H+ → S-Adenosylmethioninamine + CO2 | cytosol | 4.1.1.50 | - | -
Agmantine deiminase | agmatinium(2+) + H2O → N-Carbamoylputrescine + Ammonium | cytosol | 3.5.3.12 | ERR2230117.contigs.RAST.CDS.499 | -
Arginine deiminase | L-arginine + H2O → L-citrulline + Ammonium | cytosol | 3.5.3.6 | - | -
Carbamate kinase | ATP + CO2 + Ammonium ⇌ ADP + Carbamoyl phosphate + 2 H+ | cytosol | 2.7.2.2 | ERR2230117.contigs.RAST.CDS.1644 or ERR2230117.contigs.RAST.CDS.1307 or ERR2230117.contigs.RAST.CDS.498 | -
L-Erythro-4-Hydroxyglutamate:2-Oxoglutarate Aminotransferase | 2-Oxoglutarate + erythro-4-hydroxy-L-glutamate(1-) → 4-hydroxy-2-oxoglutarate(2-) + L-glutamate | cytosol | 2.6.1.1 | ERR2230117.contigs.RAST.CDS.2420 or ERR2230117.contigs.RAST.CDS.1473 | -
2-dehydro-3-deoxy-phosphogluconate aldolase | 4-hydroxy-2-oxoglutarate(2-) ⇌ glyoxylate + Pyruvate | cytosol | 4.1.2.14 | (ERR2230117.contigs.RAST.CDS.1002 or ERR2230117.contigs.RAST.CDS.1272) and (ERR2230117.contigs.RAST.CDS.1272 or ERR2230117.contigs.RAST.CDS.1002) | -
glutamate 5-kinase | ATP + L-glutamate → ADP + L-Glutamate 5-phosphate | cytosol | 2.7.2.11 | ERR2230117.contigs.RAST.CDS.580 | -
Glutamate-5-semialdehyde dehydrogenase, reversible | L-Glutamate 5-phosphate + H+ + NADPH ⇌ L-Glutamate 5-semialdehyde + NADP+ + phosphate | cytosol | 1.2.1.41 | ERR2230117.contigs.RAST.CDS.579 | -
methylthioadenosine nucleosidase | 5-Methylthioadenosine + H2O → 5-Methylthio-D-ribose + Adenine | cytosol | 3.2.2.16 | ERR2230117.contigs.RAST.CDS.1824 and ERR2230117.contigs.RAST.CDS.1824 | -
ornithine cyclodeaminase | Ornithine → Ammonium + L-proline | cytosol | 4.3.1.12 | ERR2230117.contigs.RAST.CDS.862 | -
L-ProlineNADP+ 5-oxidoreductase | NADP+ + L-proline ⇌ 1-Pyrroline-5-carboxylate + 2 H+ + NADPH | cytosol | 1.5.1.2 | ERR2230117.contigs.RAST.CDS.664 or ERR2230117.contigs.RAST.CDS.1544 | -
L-ProlineNAD+ 5-Oxidoreductase | NAD+ + L-proline → 1-Pyrroline-5-carboxylate + 2 H+ + NADH | cytosol | 1.5.1.2, 1.5.99.8 | ERR2230117.contigs.RAST.CDS.1544 or ERR2230117.contigs.RAST.CDS.664 | -
ornithine transaminase | 2-Oxoglutarate + Ornithine → L-Glutamate 5-semialdehyde + L-glutamate | cytosol | 2.6.1.13 | - | -

Genes: ERR2230117.contigs.RAST.CDS.499, ERR2230117.contigs.RAST.CDS.1644, ERR2230117.contigs.RAST.CDS.1307, ERR2230117.contigs.RAST.CDS.498, ERR2230117.contigs.RAST.CDS.1002, ERR2230117.contigs.RAST.CDS.1272, ERR2230117.contigs.RAST.CDS.2420, ERR2230117.contigs.RAST.CDS.1473, ERR2230117.contigs.RAST.CDS.579, ERR2230117.contigs.RAST.CDS.580, ERR2230117.contigs.RAST.CDS.1824, ERR2230117.contigs.RAST.CDS.862, ERR2230117.contigs.RAST.CDS.664, ERR2230117.contigs.RAST.CDS.1544